Malonyl-CoA biosynthesis in Allokutzneria albata

Class: Lipid metabolism. Proteins placed by automatic annotation (unreviewed entries).

Sub-pathway: malonyl-CoA from acetyl-CoA
Step 1 of 1: acetyl-CoA carboxytransferase (EC 2.1.3.15). Genes: SAMN04489726_1819 (A0A1G9TIY4)
  N(6)-carboxybiotinyl-L-lysyl-[protein] + acetyl-CoA = N(6)-biotinyl-L-lysyl-[protein] + malonyl-CoA [RHEA:54728]
